Organism: Shinella zoogloeoides. Proteins placed by automatic annotation (unreviewed entries).

Sub-pathway: thiamine phosphate from 4-amino-2-methyl-5-diphosphomethylpyrimidine and 4-methyl-5-(2-phosphoethyl)-thiazole
Step 1 of 1: thiamine phosphate synthase (EC 2.5.1.3). Genes: GR156_05300 (A0A6N8TEU2)
  2-(2-carboxy-4-methylthiazol-5-yl)ethyl phosphate + 4-amino-2-methyl-5-(diphosphooxymethyl)pyrimidine + 2 H(+) = thiamine phosphate + CO2 + diphosphate [RHEA:47848]
  2-[(2R,5Z)-2-carboxy-4-methylthiazol-5(2H)-ylidene]ethyl phosphate + 4-amino-2-methyl-5-(diphosphooxymethyl)pyrimidine + 2 H(+) = thiamine phosphate + CO2 + diphosphate [RHEA:47844]
  4-methyl-5-(2-phosphooxyethyl)-thiazole + 4-amino-2-methyl-5-(diphosphooxymethyl)pyrimidine + H(+) = thiamine phosphate + diphosphate [RHEA:22328]

Not placed at a step:
Member: phosphomethylpyrimidine synthase (EC 4.1.99.17). Genes: thiC (GR156_05320, A0A6N8T8V7)
  5-amino-1-(5-phospho-beta-D-ribosyl)imidazole + S-adenosyl-L-methionine = 4-amino-2-methyl-5-(phosphooxymethyl)pyrimidine + CO + 5'-deoxyadenosine + formate + L-methionine + 3 H(+) [RHEA:24840]
Member: thiazole synthase (EC 2.8.1.10). Genes: thiG (GR156_05305, A0A6N8T9R4)
  [ThiS sulfur-carrier protein]-C-terminal-Gly-aminoethanethioate + 2-iminoacetate + 1-deoxy-D-xylulose 5-phosphate = [ThiS sulfur-carrier protein]-C-terminal Gly-Gly + 2-[(2R,5Z)-2-carboxy-4-methylthiazol-5(2H)-ylidene]ethyl phosphate + 2 H2O + H(+) [RHEA:26297]
Other members. Genes: thiO (GR156_05315, A0A6N8TAU1), thiD (GR156_13230, A0A6N8TFT9)

Pathway: thiamine diphosphate biosynthesis (cofactor biosynthesis) in Shinella zoogloeoides.
